# Amino acid metabolism > degradation > lysine > bifunctional lysine ketoglutarate reductase and saccharopine dehydrogenase

Organism: Panicum hallii
Source: MapMan bin assignment (PLAZA 5.0)

Genes assigned to this bin (1):
- Pahal.1G423700

Identifier: 4.2.4.1
Parent bin: Amino acid metabolism > degradation > lysine
